Sphingolipid metabolism - Hymenobacter qilianensis
KEGG pathway hqi00600
Organism: Hymenobacter qilianensis (Prokaryotes > Bacteria > Bacteroidota > Hymenobacter)
The steps and any description are KEGG's general ones. This genome's genes are matched to them by orthology.
Class: Metabolism > Lipid metabolism

## Reactions
  3-Dehydrosphinganine => Oxidized ceramide. 3-Dehydrosphinganine + Acyl-CoA <=> Oxidized ceramide + CoA (R13552, EC 2.3.1.-). Catalysed by bacterial ceramide synthase: H9L05_07505.
  Lactosylceramide => Glucosylceramide. Lactosylceramide + H2O <=> Glucosylceramide + D-Galactose (R03355, EC 3.2.1.23). Catalysed by beta-galactosidase: H9L05_16470.
  Gangliotriaosylceramide-II3 sulfate => Lactosylceramide sulfate. Gangliotriaosylceramide-II3 sulfate + H2O <=> Lactosylceramide sulfate + N-Acetyl-D-galactosamine (R12963, EC 3.2.1.52). Catalysed by hexosaminidase: H9L05_12305.
  Globoside => alpha-D-Galactosyl-(1->4)-beta-D-galactosyl-(1->4)-beta-D-glucosyl-(1<->1)-ceramide. alpha-D-Galactosyl-(1->4)-beta-D-galactosyl-(1->4)-beta-D-glucosyl-(1<->1)-ceramide + N-Acetyl-D-galactosamine <=> Globoside + H2O (R04184, EC 3.2.1.52). Catalysed by hexosaminidase: H9L05_12305.
  N-Acetyl-D-galactosaminyl-(N-acetylneuraminyl)-D-galactosyl-D-glucosylceramide => GM3. N-Acetyl-D-galactosaminyl-(N-acetylneuraminyl)-D-galactosyl-D-glucosylceramide + H2O <=> GM3 + N-Acetyl-D-galactosamine (R04586, EC 3.2.1.52). Catalysed by hexosaminidase: H9L05_12305.
  GA2 => Lactosylceramide. GA2 + H2O <=> Lactosylceramide + N-Acetyl-D-galactosamine (R03492, EC 3.2.1.52). Catalysed by hexosaminidase: H9L05_12305.
